EMBL GEMs Porphyrobacter neustonensis DSM 9434: Fatty Acid Degradation
Organism: Porphyrobacter neustonensis DSM 9434
3 reactions and 6 genes.
The model file names no subsystems; reactions are grouped by the subsystem or pathway that their identifiers have in BiGG, VMH, KEGG or MetaCyc, so a group may be only a fragment of its pathway.

- Crotonoyl-CoA + H+ + Nicotinamide adenine dinucleotide - reduced → Butanoyl-CoA + Nicotinamide adenine dinucleotide in the cytosol. Acyl-CoA dehydrogenase (butanoyl-CoA) (EC 1.3.99.2), encoded by WP_068348939.1 or WP_068349625.1 or WP_068350394.1.
- H+ + Trans-Hex-2-enoyl-CoA + Nicotinamide adenine dinucleotide - reduced → Hexanoyl-CoA (n-C6:0CoA) + Nicotinamide adenine dinucleotide in the cytosol. Acyl-CoA dehydrogenase (hexanoyl-CoA) (EC 1.3.1.44), encoded by WP_068348939.1 or WP_068349625.1.
- ATP + Coenzyme A + Tetradecanoate (n-C14:0) → AMP + Diphosphate + Tetradecanoyl-CoA (n-C14:0CoA) in the cytosol. Fatty acid  CoA ligase  tetradecanoate, encoded by WP_068350119.1 or WP_068350420.1 or WP_068351189.1.